Triacylglycerol biosynthesis in Actinomadura coerulea

Class: Glycerolipid metabolism. Proteins placed by automatic annotation (unreviewed entries).

Member: diacylglycerol O-acyltransferase (EC 2.3.1.20). Genes: BKA00_004120 (A0A7X0G0Q8)
  an acyl-CoA + a 1,2-diacyl-sn-glycerol = a triacyl-sn-glycerol + CoA [RHEA:10868]
